# RNA degradation - Vagococcus penaei
KEGG pathway vpi03018
Organism: Vagococcus penaei (Prokaryotes > Bacteria > Bacilli > Vagococcus)
Genes are placed on KEGG's reference pathway by orthology. The organism may not use every step.
Class: Genetic Information Processing > Folding, sorting and degradation

The correct processing, quality control and turnover of cellular RNA molecules are critical to many aspects in the expression of genetic information. In eukaryotes, two major pathways of mRNA decay exist and both pathways are initiated by poly(A) shortening of the mRNA. In the 5' to 3' pathway, this is followed by decapping which then permits the 5' to 3' exonucleolytic degradation of transcripts. In the 3' to 5' pathway, the exosome, a large multisubunit complex, plays a key role. The exosome exists in archaeal cells, too. In bacteria, endoribonuclease E, a key enzyme involved in RNA decay and processing, organizes a protein complex called degradosome. RNase E or R interacts with the phosphate-dependent exoribonuclease polynucleotide phosphorylase, DEAD-box helicases, and additional factors in the RNA-degrading complex.

Genes:
* BW732_03205: phosphopyruvate hydratase [K01689; EC 4.2.1.11]
* BW732_07750: polyribonucleotide nucleotidyltransferase [K00962; EC 2.7.7.8]
* BW732_07360: ATP-dependent RNA helicase [K05592; EC 5.6.2.7]
* BW732_03510: RNA helicase [K05592; EC 5.6.2.7]
* BW732_10910: DNA helicase RecQ [K03654; EC 5.6.2.4]
* BW732_01165: hypothetical protein [K03654; EC 5.6.2.4]
* BW732_09040: transcription termination factor Rho [K03628]
* BW732_08095: ribonuclease Y [K18682; EC 3.1.-.-]
* BW732_02015: ribonuclease J [K12574; EC 3.1.-.-]
* BW732_04155: RNase J family beta-CASP ribonuclease [K12574; EC 3.1.-.-]
* BW732_00135: 6-phosphofructokinase [K00850; EC 2.7.1.11]
* BW732_01510: molecular chaperone DnaK [K04043]
* BW732_07920: chaperonin GroL [K04077; EC 5.6.1.7]
